A KEGG organism pathway
Organism: Xenopus tropicalis (tropical clawed frog) (Eukaryotes > Animals > Amphibians > Anura)
Derived from the reference map by orthology, which does not show that the pathway is active here.

[Interactions and regulation (reference wiring, genes placed by orthology)]
* admp2 group (admp2, bmp2, admp, bmp4, bmp6) activates bmpr1a group (bmpr1a, bmpr1b, acvrl1, acvr1).
* bmpr1a group activates smad1/smad9 by phosphorylation.
* bmpr1a group binds bmpr2/acvr2a and the complex of hjv + neo1.
* inhbb activates bmpr1a group.
* The complex of smad4/smad10 + smad1/smad9 induces expression of hamp/hamp2.
* The complex of Fe3+ + tf activates tfrc.
* tfrc activates tfr2.
* tfr2 binds hjv.
* Fe3+ binds tf.
* neo1 binds hjv.
* rgma/rgmb binds bmpr1a group.
* smad1/smad9 activates smad4/smad10.
* grem1 inhibits bmp2 group (admp2, bmp2, admp, bmp4, bmp5, bmp6, bmp7, bmp7.2, bmp8, gdf5, gdf6, gdf7, amh).
* bmp2 group activates bmpr2/amhr2.
* nbl1 inhibits bmp2 group.
* chrd inhibits bmp2 group.
* admp group (admp2, bmp2, admp, bmp4) activates bmpr1a group.
* nog/nog2 inhibits bmp2 group.
* bambi inhibits bmpr1a group.
* The complex of smad4/smad10 + smad1/smad9 induces expression of id2/id3/id4.
* mapk1 inhibits smad1/smad9 and smad2/smad3.
* smad2/smad3 activates smad4/smad10.
* tmem53/XB5749398 inhibits smad1/smad9.
* lemd3 inhibits smad1/smad9 and smad2/smad3.
* thbs1 inhibits ltbp1.
* ltbp1 inhibits tgfb1/tgfb2.
* tgfb1/tgfb2 activates tgfbr2l/tgfbr2.
* tgfbr2l/tgfbr2 activates rhoa/rhoc/rhoa.2 and ppp2r1a group (ppp2r1a, ppp2r1b, ppp2ca, ppp2cb).
* ppp2r1a group activates rps6kb1 by dephosphorylation.
* rhoa/rhoc/rhoa.2 activates rock1.
* dcn inhibits tgfb1/tgfb2.
* ifng indirectly activates smad6/smad6.2/smad7.
* smad6/smad6.2/smad7 inhibits smad2/smad3 and smad1/smad9.
* smad6/smad6.2/smad7 binds smurf2/smurf1.
* smurf2/smurf1 inhibits the complex of tgfbr2l/tgfbr2 + tgfbr1.
* tnf indirectly activates smad6/smad6.2/smad7.
* bambi inhibits tgfbr1.
* tgfbr1 activates smad2/smad3 by phosphorylation.
* zfyve16/zfyve9 dissociates from smad2/smad3.
* The complex of smad4/smad10 + smad2/smad3 activates the complex of tfdp1 + e2f4/e2f5 + rbl1.
* The complex of tfdp1 + e2f4/e2f5 + rbl1 represses expression of myc.
* myc inhibits cdkn2b.
* The complex of skp1 + cul1 + rbx1 inhibits smad2/smad3.
* ski binds the complex of ncor1 + skil + hdac2/hdac1 + sin3a.
* The complex of ski + ncor1 + skil + hdac2/hdac1 + sin3a inhibits smad4/smad10.
* fmod inhibits tgfb1/tgfb2.
* emp3 binds tgfbr2l/tgfbr2.
* lrrc32/lrrc32.2/nrros activates tgfb1/tgfb2 by binding.
* tgif1/tgif2 inhibits smad2/smad3.
* The complex of sp1 + crebbp/ep300 induces expression of cdkn2b.
* fst inhibits inhba group (inhba, inhbb, inhbc, inhbc.2).
* inhba group activates acvr2a/acvr2b.
* inhba group inhibits tgfb1/tgfb2 and nodal5.2 group (nodal5.2, nodal3.3, nodal2, nodal5, nodal6, nodal, nodal3.4, nodal5.3, nodal5.4, nodal5.5, nodal3, nodal1, 100488935 [NODAL]).
* nodal5.2 group activates acvr2a/acvr2b.
* lefty1 inhibits tgfb1/tgfb2 and nodal5.2 group.
* bambi inhibits acvrl1/acvr1/acvr1b.
* acvrl1/acvr1/acvr1b activates smad2/smad3 by phosphorylation.
* acvr1b/acvr1c activates smad2/smad3 by phosphorylation.
* The complex of smad4/smad10 + smad2/smad3 induces expression of pitx2.

[Genes]
* skp1 (549273): S-phase kinase-associated protein 1 [K03094]
* tnf (100134991): tumor necrosis factor [K03156]
* cul1 (734121): cullin-1 [K03347]
* ppp2r1a (395042): serine/threonine-protein phosphatase 2A 65 kDa regulatory subunit A alpha isoform [K03456]
* ppp2r1b (448463): serine/threonine-protein phosphatase 2A 65 kDa regulatory subunit A beta isoform [K03456]
* rbx1 (100379935): E3 ubiquitin-protein ligase RBX1 [K03868; EC 2.3.2.32]
* mapk1 (549881): mitogen-activated protein kinase 1 [K04371; EC 2.7.11.24]
* myc (395024): myc proto-oncogene protein [K04377]
* ppp2ca (394888): serine/threonine-protein phosphatase 2A catalytic subunit alpha isoform [K04382; EC 3.1.3.16]
* ppp2cb (448031): serine/threonine-protein phosphatase 2A catalytic subunit beta isoform [K04382; EC 3.1.3.16]
* tgfbr2l (100487430): TGF-beta receptor type-2-like [K04388; EC 2.7.11.30]
* tgfbr2 (100488582): TGF-beta receptor type-2 [K04388; EC 2.7.11.30]
* crebbp (100101677): CREB-binding protein [K04498; EC 2.3.1.48]
* ep300 (734023): histone acetyltransferase p300 isoform X4 [K04498; EC 2.3.1.48]
* smad2 (496586): mothers against decapentaplegic homolog 2 [K04500]
* smad4 (100038088): mothers against decapentaplegic homolog 4 [K04501]
* smad10 (100188925): mothers against decapentaplegic homolog 4 [K04501]
* rhoa (448080): transforming protein RhoA [K04513]
* rhoc (549323): rho-related GTP-binding protein RhoC [K04513]
* rhoa.2 (549402): ras homolog gene family, member A, gene 2 [K04513]
* rock1 (100496057): rho-associated protein kinase 1 [K04514; EC 2.7.11.39]
* ncor1 (613105): nuclear receptor corepressor 1 [K04650]
* chrd (549011): chordin [K04657]
* nog (493191): noggin [K04658]
* nog2 (550019): noggin [K04658]
* dcn (100101716): decorin precursor [K04660]
* fst (493419): follistatin [K04661]
* bmp4 (549788): bone morphogenetic protein 4 precursor [K04662]
* bmp5 (100494976): bone morphogenetic protein 5 [K04663]
* gdf5 (100189547): growth/differentiation factor 5 precursor [K04664]
* amh (101734331): muellerian-inhibiting factor [K04665]
* 100488935: nodal homolog 3-A [K04666]
* nodal5.2 (100490072): nodal homolog 2-A-like [K04666]
* nodal3.3 (100491713): nodal homolog 3-C [K04666]
* nodal2 (100491883): nodal homolog 2-A [K04666]
* nodal5 (100495007): nodal homolog 2-A [K04666]
* nodal6 (100496994): nodal homolog 2-A [K04666]
* nodal (100497218): nodal homolog [K04666]
* nodal3.4 (101732995): nodal homolog 3-A precursor [K04666]
* nodal5.3 (101734157): nodal homolog 2-A [K04666]
* nodal5.4 (101734231): nodal homolog 2-A [K04666]
* nodal5.5 (116409495): nodal homolog 2-A-like [K04666]
* nodal3 (394458): nodal homolog 3-A precursor [K04666]
* nodal1 (549075): nodal homolog precursor [K04666]
* inhba (100038114): inhibin beta A chain [K04667]
* lefty1 (100170470): left-right determination factor precursor [K04668]
* acvr2a (100216172): activin receptor type-2A precursor [K04670; EC 2.7.11.30]
* bmpr2 (100494339): bone morphogenetic protein receptor type-2 [K04671; EC 2.7.11.30]
* amhr2 (100498418): anti-Muellerian hormone type-2 receptor isoform X1 [K04672; EC 2.7.11.30]
* bmpr1a (734017): bone morphogenetic protein receptor type-1A [K04673; EC 2.7.11.30]
* tgfbr1 (548715): TGF-beta receptor type-1 precursor [K04674; EC 2.7.11.30]
* acvrl1 (100493282): serine/threonine-protein kinase receptor R3 isoform X1 [K04675; EC 2.7.11.30]
* acvr1 (550111): activin receptor type-1 precursor [K04675; EC 2.7.11.30]
* smad1 (493211): mothers against decapentaplegic homolog 1 [K04676]
* smad6 (100038072): mothers against decapentaplegic homolog 6 [K04677]
* smad6.2 (100492635): mothers against decapentaplegic homolog 6 [K04677]
* smurf2 (100038194): E3 ubiquitin-protein ligase SMURF2 isoform X1 [K04678; EC 2.3.2.26]
* smurf1 (100491582): E3 ubiquitin-protein ligase SMURF1 isoform X1 [K04678; EC 2.3.2.26]
* zfyve16 (100490307): zinc finger FYVE domain-containing protein 16 isoform X1 [K04679]
* zfyve9 (100496662): zinc finger FYVE domain-containing protein 9 [K04679]
* rbl1 (100216140): retinoblastoma-like protein 1 [K04681]
* e2f4 (100038079): transcription factor E2F4 [K04682]
* e2f5 (100151699): transcription factor E2F5 [K04682]
* tfdp1 (548888): transcription factor Dp-1 [K04683]
* sp1 (394744): transcription factor Sp1 [K04684]
* cdkn2b (448767): cyclin-dependent kinase 4 inhibitor B [K04685]
* pitx2 (549981): pituitary homeobox 2 [K04686]
* ifng (100216446): interferon gamma [K04687]
* rps6kb1 (394938): ribosomal protein S6 kinase beta-1 [K04688; EC 2.7.11.1]
* hdac2 (447995): histone deacetylase 2 [K06067; EC 3.5.1.98]
* hdac1 (594953): histone deacetylase 1 [K06067; EC 3.5.1.98]
* tfrc (108644432): transferrin receptor protein 1 [K06503]
* neo1 (100170189): neogenin [K06766]
* fbn1 (100490545): fibrillin-1 [K06825]
* rgmb (394547): RGM domain family member B [K06847]
* fmod (100491938): fibromodulin [K08121]
* bambi (493556): BMP and activin membrane-bound inhibitor [K10162]
* sin3a (100495645): paired amphipathic helix protein Sin3a isoform X1 [K11644]
* tgfb1 (100498430): transforming growth factor beta-1 proprotein [K13375]
* tgfb2 (100489680): transforming growth factor beta-2 proprotein [K13376]
* acvr1b (733849): activin receptor type-1B precursor [K13567; EC 2.7.11.30]
* acvr1c (100487548): activin receptor type-1C [K13568; EC 2.7.11.30]
* bmpr1b (780089): bone morphogenetic protein receptor type-1B precursor [K13578; EC 2.7.11.30]
* acvr2b (448641): activin receptor type-2B precursor [K13596; EC 2.7.11.30]
* tf (613079): transferrin [K14736]
* bmp6 (100127176): bone morphogenetic protein 6 precursor [K16620]
* bmp7 (394805): bone morphogenetic protein 7 [K16621]
* bmp7.2 (619363): bone morphogenetic protein 7, gene 2 precursor [K16621]
* bmp8 (100494880): bone morphogenetic protein 8B [K16622]
* smad9 (493210): mothers against decapentaplegic homolog 9 [K16791]
* thbs1 (100170153): thrombospondin-1 [K16857]
* id2 (394480): DNA-binding protein inhibitor ID-2 [K17693]
* id3 (549025): DNA-binding protein inhibitor ID-3 [K17694]
* id4 (448114): DNA-binding protein inhibitor ID-4 [K17695]
* skil (100492636): Ski-like protein [K18499]
* tgif1 (395014): homeobox protein TGIF1 [K19383]
* lemd3 (100038042): inner nuclear membrane protein Man1 [K19410]
* tgif2 (100127190): homeobox protein TGIF2 isoform X1 [K19553]
* nbl1 (448558): neuroblastoma suppressor of tumorigenicity 1 [K19558]
* ltbp1 (100488719): latent-transforming growth factor beta-binding protein 1 isoform X4 [K19559]
* smad7 (100486892): mothers against decapentaplegic homolog 7 [K19631]
* gdf6 (548831): growth/differentiation factor 6 precursor [K20012]
* gdf7 (100496775): growth/differentiation factor 7 [K20013]
* admp2 (100494614): bone morphogenetic protein 2 [K21283]
* bmp2 (548717): bone morphogenetic protein 2 precursor [K21283]
* admp (733983): anti-dorsalizing morphogenic protein precursor [K21283]
* inhbb (100124901): inhibin beta B chain [K22687]
* inhbc (100493888): inhibin beta C chain [K22688]
* inhbc.2 (100494560): inhibin beta C chain [K22688]
* rgma (394653): repulsive guidance molecule A [K23096]
* hjv (100493945): hemojuvelin [K23100]
* hamp (100036712): hepcidin [K23106]
* hamp2 (100036713): hepcidin [K23106]
* grem1 (100101711): gremlin [K23318]
* thsd4 (100493458): thrombospondin type-1 domain-containing protein 4 isoform X1 [K23377]
* smad3 (493272): mothers against decapentaplegic homolog 3 [K23605]
* tfr2 (116406493): transferrin receptor protein 2 [K23910]
* emp3 (496526): epithelial membrane protein 3 [K26257]
* lrrc32 (100489763): transforming growth factor beta activator LRRC32 [K26316]
* lrrc32.2 (100496842): transforming growth factor beta activator LRRC32 [K26316]
* nrros (100498580): transforming growth factor beta activator LRRC33 [K26317]
* ski (100486949): Ski oncogene [K26503]
* tmem53 (100135126): transmembrane protein 53 [K28359]
* XB5749398 (100486876): transmembrane protein 53 [K28359]

This pathway is TGF-beta signaling pathway - Xenopus tropicalis (tropical clawed frog).
KEGG pathway xtr04350
Class: Environmental Information Processing > Signal transduction

The transforming growth factor-beta (TGF-beta) family members, which include TGF-betas, activins and bone morphogenetic proteins (BMPs), are structurally related secreted cytokines found in species ranging from worms and insects to mammals. A wide spectrum of cellular functions such as proliferation, apoptosis, differentiation and migration are regulated by TGF-beta family members. TGF-beta family member binds to the Type II receptor and recruits Type I, whereby Type II receptor phosphorylates and activates Type I. The Type I receptor, in turn, phosphorylates receptor-activated Smads ( R-Smads: Smad1, Smad2, Smad3, Smad5, and Smad8). Once phosphorylated, R-Smads associate with the co-mediator Smad, Smad4, and the heteromeric complex then translocates into the nucleus. In the nucleus, Smad complexes activate specific genes through cooperative interactions with other DNA-binding and coactivator (or co-repressor) proteins.
